L-cysteine biosynthesis in Sphingobacterium humi

Class: Amino-acid biosynthesis. Proteins placed by automatic annotation (unreviewed entries).

Sub-pathway: L-cysteine from L-serine
Step 2 of 2: cysteine synthase (EC 2.5.1.47). Genes: cysM (GQF63_19155, A0A6N8L4B6)
  O-acetyl-L-serine + hydrogen sulfide = L-cysteine + acetate [RHEA:14829]

Not placed at a step:
Other members. Genes: GQF63_19160 (A0A6N8L7J1)
